Glutathione metabolism - Tunturiibacter gelidiferens
KEGG pathway tgi00480
Organism: Tunturiibacter gelidiferens (Prokaryotes > Bacteria > Acidobacteriota > Tunturiibacter)
Genes are placed on KEGG's reference pathway by orthology. The organism may not use every step.
Only part of this genome's gene assignments is listed here.
Class: Metabolism > Metabolism of other amino acids

Reactions
  Glutathione => Glutathione disulfide. Hydrogen peroxide + 2 Glutathione <=> Glutathione disulfide + 2 H2O (R00274, EC 1.11.1.9). Catalysed by glutathione peroxidase: RBB81_13875.
  Glutathione => Cys-Gly + L-Glutamate. Glutathione + H2O <=> Cys-Gly + L-Glutamate (R00494, EC 3.4.19.13). Catalysed by gamma-glutamyltranspeptidase / glutathione hydrolase: ggt (RBB81_05995).
  Glutathione + L-Amino acid => (5-L-Glutamyl)-L-amino acid + Cys-Gly. Glutathione + L-Amino acid <=> Cys-Gly + (5-L-Glutamyl)-L-amino acid (R01262, EC 2.3.2.2). Catalysed by gamma-glutamyltranspeptidase / glutathione hydrolase: ggt.
  R-S-Glutathione => R-S-Cysteinylglycine + L-Glutamate. R-S-Glutathione + H2O <=> R-S-Cysteinylglycine + L-Glutamate (R03916, EC 2.3.2.2). Catalysed by gamma-glutamyltranspeptidase / glutathione hydrolase: ggt.
  NADP+ => NADPH. 6-Phospho-D-gluconate + NADP+ <=> D-Ribulose 5-phosphate + CO2 + NADPH + H+ (R01528, EC 1.1.1.44). Catalysed by 6-phosphogluconate dehydrogenase: gnd (RBB81_20135).
  NADP+ => NADPH. beta-D-Glucose 6-phosphate + NADP+ <=> D-Glucono-1,5-lactone 6-phosphate + NADPH + H+ (R02736, EC 1.1.1.363, 1.1.1.49). Catalysed by glucose-6-phosphate 1-dehydrogenase: zwf (RBB81_02580), zwf (RBB81_20130).
